A KEGG organism pathway
Organism: Frigoribacterium sp. NBH87 (Prokaryotes > Bacteria > Actinomycetota > Frigoribacterium)
The steps and any description are KEGG's general ones. This genome's genes are matched to them by orthology.

## Reaction sequence 1
1. L-Serine <=> O-Acetyl-L-serine. L-Serine + Acetyl-CoA <=> O-Acetyl-L-serine + CoA (R00586, EC 2.3.1.30). Catalysed by serine O-acetyltransferase: F1C15_12585.
2. O-Acetyl-L-serine + Hydrogen sulfide => L-Cysteine. O-Acetyl-L-serine + Hydrogen sulfide <=> L-Cysteine + Acetate (R00897, EC 2.5.1.47). Catalysed by cysteine synthase: cysK (F1C15_12580).

## Reaction sequence 2 (genes listed for only part of it)
1. L-Aspartate => 4-Phospho-L-aspartate. ATP + L-Aspartate <=> ADP + 4-Phospho-L-aspartate (R00480, EC 2.7.2.4). Catalysed by aspartate kinase: F1C15_13730.
2. 4-Phospho-L-aspartate => L-Aspartate 4-semialdehyde. L-Aspartate 4-semialdehyde + Orthophosphate + NADP+ <=> 4-Phospho-L-aspartate + NADPH + H+ (R02291, EC 1.2.1.11). Catalysed by aspartate-semialdehyde dehydrogenase: F1C15_13735.
3. L-Aspartate 4-semialdehyde <=> L-Homoserine. L-Homoserine + NAD+ <=> L-Aspartate 4-semialdehyde + NADH + H+ (R01773, EC 1.1.1.3). Catalysed by homoserine dehydrogenase: F1C15_15390. Alternatively: L-Homoserine + NADP+ <=> L-Aspartate 4-semialdehyde + NADPH + H+ (R01775, EC 1.1.1.3). Catalysed by homoserine dehydrogenase: F1C15_15390.
4. L-Homoserine <=> O-Succinyl-L-homoserine. Succinyl-CoA + L-Homoserine <=> CoA + O-Succinyl-L-homoserine (R01777, EC 2.3.1.46). Catalysed by homoserine O-acetyltransferase/O-succinyltransferase: F1C15_15155.
5. O-Succinyl-L-homoserine => L-Cystathionine. O-Succinyl-L-homoserine + L-Cysteine <=> L-Cystathionine + Succinate (R03260, EC 2.5.1.48). Catalysed by cystathionine gamma-synthase: F1C15_13580.
6. From the product of step 3: L-Homoserine => O-Phospho-L-homoserine. ATP + L-Homoserine <=> ADP + O-Phospho-L-homoserine (R01771, EC 2.7.1.39). Catalysed by homoserine kinase: F1C15_15400.
7. O-Phospho-L-homoserine => L-Cystathionine. Reaction R13363. No gene is listed for this step.
8. L-Cystathionine => L-Homocysteine. Reaction R01286. No gene is listed for this step.
9. L-Homocysteine => L-Methionine. Reaction R00946 or R04405. No gene is listed for this step.

## Reaction sequence 3 (genes listed for only part of it)
1. L-Methionine => S-Adenosyl-L-methionine. Orthophosphate + Diphosphate + S-Adenosyl-L-methionine <=> ATP + L-Methionine + H2O (R00177, EC 2.5.1.6). Catalysed by S-adenosylmethionine synthetase: F1C15_01725.
2. S-Adenosyl-L-methionine => S-Adenosyl-L-homocysteine. Reaction R04858. No gene is listed for this step.
3. S-Adenosyl-L-homocysteine => L-Homocysteine. S-Adenosyl-L-homocysteine + H2O <=> Adenosine + L-Homocysteine (R00192, EC 3.13.2.1). Catalysed by adenosylhomocysteinase: F1C15_14275.
4. L-Serine + L-Homocysteine => L-Cystathionine. L-Serine + L-Homocysteine <=> L-Cystathionine + H2O (R01290, EC 4.2.1.22). Catalysed by cystathionine beta-synthase: F1C15_13575.

## Further reactions
- 5'-Methylthioadenosine => S-Methyl-5-thio-D-ribose 1-phosphate. 5'-Methylthioadenosine + Orthophosphate <=> Adenine + S-Methyl-5-thio-D-ribose 1-phosphate (R01402, EC 2.4.2.28). Catalysed by 5'-methylthioadenosine phosphorylase: F1C15_05425.
- Methanethiol => L-Methionine. O-Acetyl-L-homoserine + Methanethiol <=> L-Methionine + Acetate (R00651, EC 2.5.1.49). Catalysed by O-acetylhomoserine (thiol)-lyase: F1C15_05545, F1C15_15160.
- 5'-Methylthioadenosine => 5'-S-Methyl-5'-thioinosine. 5'-Methylthioadenosine + H2O <=> 5'-S-Methyl-5'-thioinosine + Ammonia (R09660, EC 3.5.4.31). Catalysed by 5-methylthioadenosine/S-adenosylhomocysteine deaminase: F1C15_02960.
- S-Inosyl-L-homocysteine => S-Adenosyl-L-homocysteine. S-Adenosyl-L-homocysteine + H2O <=> S-Inosyl-L-homocysteine + Ammonia (R00193, EC 3.5.4.28). Catalysed by 5-methylthioadenosine/S-adenosylhomocysteine deaminase: F1C15_02960.
- L-Homoserine => O-Acetyl-L-homoserine. Acetyl-CoA + L-Homoserine <=> CoA + O-Acetyl-L-homoserine (R01776, EC 2.3.1.31). Catalysed by homoserine O-acetyltransferase/O-succinyltransferase: F1C15_15155.
- O-Acetyl-L-homoserine => L-Homocysteine. O-Acetyl-L-homoserine + Hydrogen sulfide <=> L-Homocysteine + Acetate (R01287, EC 2.5.1.49). Catalysed by O-acetylhomoserine (thiol)-lyase: F1C15_05545, F1C15_15160.
- O-Acetyl-L-homoserine => L-Homocysteine. O-Acetyl-L-homoserine + Thiosulfate + Thioredoxin + H+ <=> L-Homocysteine + Sulfite + Thioredoxin disulfide + Acetate (R02026). Catalysed by cystathionine gamma-synthase: F1C15_13580; O-acetylhomoserine (thiol)-lyase: F1C15_05545, F1C15_15160.
- O-Acetyl-L-homoserine => L-Cystathionine. O-Acetyl-L-homoserine + L-Cysteine <=> L-Cystathionine + Acetate (R03217, EC 2.5.1.48). Catalysed by cystathionine gamma-synthase: F1C15_13580.
- O-Succinyl-L-homoserine => 2-Oxobutanoate. O-Succinyl-L-homoserine + H2O <=> 2-Oxobutanoate + Succinate + Ammonia (R00999, EC 2.5.1.48). Catalysed by cystathionine gamma-synthase: F1C15_13580.
- 2-Oxobutanoate <=> (S)-2-Aminobutanoate. (S)-2-Aminobutanoate + 2-Oxoglutarate <=> 2-Oxobutanoate + L-Glutamate (R10991, EC 2.6.1.42). Catalysed by branched-chain amino acid aminotransferase: F1C15_10605.
- O-Succinyl-L-homoserine => L-Homocysteine. O-Succinyl-L-homoserine + Hydrogen sulfide <=> L-Homocysteine + Succinate (R01288, EC 2.5.1.48). Catalysed by cystathionine gamma-synthase: F1C15_13580.
- 3-Sulfino-L-alanine => 3-Sulfinylpyruvate. 3-Sulfino-L-alanine + 2-Oxoglutarate <=> 3-Sulfinylpyruvate + L-Glutamate (R02619, EC 2.6.1.1). Catalysed by aspartate aminotransferase: F1C15_13440.
- Mercaptopyruvate => Pyruvate. Mercaptopyruvate + Thioredoxin <=> Hydrogen sulfide + Pyruvate + Thioredoxin disulfide (R03105, EC 2.8.1.2). Catalysed by thiosulfate/3-mercaptopyruvate sulfurtransferase: F1C15_01430, F1C15_05560, F1C15_05790.
- L-Cysteine <=> Mercaptopyruvate. L-Cysteine + 2-Oxoglutarate <=> Mercaptopyruvate + Glutamate (R00896, EC 2.6.1.1). Catalysed by aspartate aminotransferase: F1C15_13440.
- L-Cysteate <=> 3-Sulfopyruvate. L-Cysteate + 2-Oxoglutarate <=> 3-Sulfopyruvate + L-Glutamate (R02433, EC 2.6.1.1). Catalysed by aspartate aminotransferase: F1C15_13440.
- L-Serine => Dehydroalanine. L-Serine <=> Dehydroalanine + H2O (R00590, EC 4.3.1.17). Catalysed by L-serine dehydratase: F1C15_13120.
- O-Phospho-L-serine <=> 3-Phosphonooxypyruvate. O-Phospho-L-serine + 2-Oxoglutarate <=> 3-Phosphonooxypyruvate + L-Glutamate (R04173, EC 2.6.1.52). Catalysed by phosphoserine aminotransferase: F1C15_06250.
- 3-Phosphonooxypyruvate <=> 3-Phospho-D-glycerate. 3-Phospho-D-glycerate + NAD+ <=> 3-Phosphonooxypyruvate + NADH + H+ (R01513, EC 1.1.1.95). Catalysed by D-3-phosphoglycerate dehydrogenase / 2-oxoglutarate reductase: F1C15_14500.
- O-Phospho-L-serine => L-Cysteine. O-Phospho-L-serine + Hydrogen sulfide <=> L-Cysteine + Orthophosphate (R07274, EC 2.5.1.47). Catalysed by cysteine synthase: cysK.

Name of this pathway: Cysteine and methionine metabolism - Frigoribacterium sp. NBH87
KEGG pathway frn00270
Class: Metabolism > Amino acid metabolism

## Modules complete in this genome
- Cysteine biosynthesis, serine => cysteine (M00021)
